# Coenzyme metabolism > chlorophyll metabolism > chlorophyll biosynthesis > Mg-protoporphyrin IX monomethylester cyclase complex

Organism: Brassica rapa
Source: MapMan bin assignment (PLAZA 5.0)

Coenzyme metabolism > chlorophyll metabolism > chlorophyll biosynthesis > Mg-protoporphyrin IX monomethylester cyclase complex > catalytic component CRD1 (2):
- BraA07t29976Z
- BraA09t40434Z

Coenzyme metabolism > chlorophyll metabolism > chlorophyll biosynthesis > Mg-protoporphyrin IX monomethylester cyclase complex > scaffolding component LCAA (2):
BraA03t10547Z, BraA10t43628Z

Identifier: 7.13.1.3
Parent bin: Coenzyme metabolism > chlorophyll metabolism > chlorophyll biosynthesis
Child terms with annotated genes: Coenzyme metabolism > chlorophyll metabolism > chlorophyll biosynthesis > Mg-protoporphyrin IX monomethylester cyclase complex > catalytic component CRD1 (2); Coenzyme metabolism > chlorophyll metabolism > chlorophyll biosynthesis > Mg-protoporphyrin IX monomethylester cyclase complex > scaffolding component LCAA (2)
